One subsystem of Path2Models BMID000000141232, a genome-scale metabolic model of Burkholderia vietnamiensis (strain G4 / LMG 22486): 11 reactions and 32 genes.
The model assigns no subsystems; reactions are grouped by the KEGG pathway of their KEGG reaction, so a group may be only a fragment of its pathway. Arrows are two-way because the pipeline did not curate directions.

1. R07765, EC 1.3.1.93
   H(+) + NADH(2-) + (2E)-Octadecenoyl-[acp] ⇌ Octadecanoyl-[acyl-carrier protein] + NAD(+)  (intracellular)
   Genes: Bcep1808_6177
   KEGG R07765

2. Acyl-[acyl-carrier-protein],hydrogen-donor:oxygen oxidoreductase, EC 1.14.19.2
   Oleoyl-[acyl-carrier protein] + 2 H2O + an oxidized electron acceptor ⇌ Octadecanoyl-[acyl-carrier protein] + AH2 + dioxygen  (intracellular)
   Genes: Bcep1808_2585 or Bcep1808_4009 or Bcep1808_4010
   KEGG R03370

3. steroyl-CoA,hydrogen-donor:oxygen oxidoreductase, EC 1.14.19.1
   2 H(+) + 2 ferrocytochrome b5 + stearoyl-CoA(4-) + dioxygen ⇌ 2 ferricytochrome b5 + 2 H2O + oleoyl-CoA(4-)  (intracellular)
   Genes: Bcep1808_2585 or Bcep1808_4009 or Bcep1808_4010 or MetaCyc_GJNA_3983_MONOMER or MetaCyc_GJNA_4085_MONOMER or MetaCyc_GJNA_4093_MONOMER or MetaCyc_GJNA_2656_MONOMER or MetaCyc_GJNA_2891_MONOMER or MetaCyc_GJNA_4090_MONOMER or MetaCyc_GJNA_4091_MONOMER
   KEGG R02222

4. Oleoyl-CoA hydrolase, EC 3.1.2.-, 3.1.2.2, 3.1.2.20
   H2O + oleoyl-CoA(4-) ⇌ H(+) + CoA + oleate  (intracellular)
   Genes: Bcep1808_1851
   KEGG R08176

5. R07764, EC 4.2.1.134
   H2O + (2E)-Octadecenoyl-[acp] ⇌ 3-Hydroxyoctadecanoyl-[acp]  (intracellular)
   Genes: Bcep1808_1914
   KEGG R07764

6. R07763, EC 1.1.1.100
   H(+) + 3-Oxostearoyl-[acp] + NADPH ⇌ 3-Hydroxyoctadecanoyl-[acp] + NADP(+)  (intracellular)
   Genes: Bcep1808_1042 or Bcep1808_1382 or Bcep1808_2377 or Bcep1808_2505 or Bcep1808_2562 or Bcep1808_2863 or Bcep1808_3383 or Bcep1808_5966
   KEGG R07763

7. R07759, EC 1.1.1.-, 1.1.1.211, 1.1.1.330
   H(+) + 3-oxooctadecanoyl-CoA(4-) + NADPH ⇌ 3-hydroxyoctadecanoyl-CoA(4-) + NADP(+)  (intracellular)
   Genes: Bcep1808_1042 or Bcep1808_1382 or Bcep1808_2377 or Bcep1808_2505 or Bcep1808_2562 or Bcep1808_2863 or Bcep1808_3383 or Bcep1808_5966
   KEGG R07759

8. R07760, EC 4.2.1.-, 4.2.1.134, 4.2.1.17, 4.2.1.74
   H2O + trans-2-octadecenoyl-CoA(4-) ⇌ 3-hydroxyoctadecanoyl-CoA(4-)  (intracellular)
   KEGG R07760

9. R07762, EC 2.3.1.179, 2.3.1.199, 2.3.1.41
   CO(2) + 3-Oxostearoyl-[acp] + holo-[acyl-carrier protein] ⇌ carboxyacetyl-[acyl-carrier protein] + palmitoyl-[acyl-carrier protein]  (intracellular)
   Genes: Bcep1808_1044 or Bcep1808_4002 or Bcep1808_5967 or Bcep1808_2871 or Bcep1808_5964 or Bcep1808_5968
   KEGG R07762

10. Palmitoyl-CoA hydrolase, EC 3.1.2.2, 3.1.2.22
   H2O + palmitoyl-CoA ⇌ H(+) + palmitate + CoA  (intracellular)
   Genes: Bcep1808_2816 or Bcep1808_1851 or Bcep1808_0523 or Bcep1808_1500 or Bcep1808_5414 or Bcep1808_5638
   KEGG R01274

11. Stearoyl-CoA hydrolase, EC 3.1.2.2, 3.1.2.20
   H2O + stearoyl-CoA(4-) ⇌ H(+) + CoA + stearate  (intracellular)
   Genes: Bcep1808_1851
   KEGG R08174

Subsystem: Biosynthesis of unsaturated fatty acids